Pentose and glucuronate interconversion in Fundicoccus ignavus

Class: Carbohydrate metabolism. Proteins placed by automatic annotation (unreviewed entries).

Member: mannonate dehydratase (EC 4.2.1.8). Genes: uxuA (GIY09_00715, A0A6I2GB32)
  D-mannonate = 2-dehydro-3-deoxy-D-gluconate + H2O [RHEA:20097]
